# Ascorbate and aldarate metabolism - Halobacillus naozhouensis
KEGG pathway hnz00053
Organism: Halobacillus naozhouensis (Prokaryotes > Bacteria > Bacilli > Halobacillus)
Projected from a reference pathway through KEGG orthologs, so not all of it need apply to this organism.
Class: Metabolism > Carbohydrate metabolism

[Reactions]
- UDP-glucose => UDP-glucuronate. UDP-glucose + H2O + 2 NAD+ <=> UDP-glucuronate + 2 NADH + 2 H+ (R00286, EC 1.1.1.22). Catalysed by UDPglucose 6-dehydrogenase: P9989_18400.
- Ascorbate => L-Ascorbate 6-phosphate. Protein N(pi)-phospho-L-histidine + Ascorbate <=> Protein histidine + L-Ascorbate 6-phosphate (R07671, EC 2.7.1.194). Catalysed by ascorbate PTS system EIIB component: P9989_20945; ascorbate PTS system EIIC component: P9989_20950.
- L-Galactose => L-Galactono-1,4-lactone. L-Galactose + NAD+ <=> L-Galactono-1,4-lactone + NADH + H+ (R07675, EC 1.1.1.122). Catalysed by D-threo-aldose 1-dehydrogenase: P9989_06465.
- D-Glucuronolactone <=> D-Glucarate. D-Glucuronolactone + NAD+ + 2 H2O <=> D-Glucarate + NADH + H+ (R02957, EC 1.2.1.3). Catalysed by aldehyde dehydrogenase (NAD+): P9989_04310, P9989_17995, P9989_18985, P9989_20790.
- 5-Dehydro-4-deoxy-D-glucarate <=> 2,5-Dioxopentanoate. 5-Dehydro-4-deoxy-D-glucarate <=> 2,5-Dioxopentanoate + H2O + CO2 (R02279, EC 4.2.1.41). Catalysed by 5-dehydro-4-deoxyglucarate dehydratase: kdgD (P9989_19110).
- 2,5-Dioxopentanoate <=> 2-Oxoglutarate. 2,5-Dioxopentanoate + NADP+ + H2O <=> 2-Oxoglutarate + NADPH + H+ (R00264, EC 1.2.1.3). Catalysed by aldehyde dehydrogenase (NAD+): P9989_04310, P9989_17995, P9989_18985, P9989_20790.
- 2-Dehydro-3-deoxy-D-xylonate <=> 2,5-Dioxopentanoate. 2-Dehydro-3-deoxy-D-xylonate <=> 2,5-Dioxopentanoate + H2O (R09186, EC 4.2.1.141). Catalysed by 2-dehydro-3-deoxy-D-arabinonate dehydratase: P9989_17315.
